A KEGG organism pathway
Organism: Sanguibacter sp. HDW7 (Prokaryotes > Bacteria > Actinomycetota > Sanguibacter)
Derived from the reference map by orthology, which does not show that the pathway is active here.

## Reaction sequence 1 (genes listed for only part of it)
1. Phosphoenolpyruvate + D-Erythrose 4-phosphate => 2-Dehydro-3-deoxy-D-arabino-heptonate 7-phosphate. Phosphoenolpyruvate + D-Erythrose 4-phosphate + H2O <=> 2-Dehydro-3-deoxy-D-arabino-heptonate 7-phosphate + Orthophosphate (R01826, EC 2.5.1.54). Catalysed by 3-deoxy-7-phosphoheptulonate synthase: G7063_01685, G7063_08715.
2. 2-Dehydro-3-deoxy-D-arabino-heptonate 7-phosphate => 3-Dehydroquinate. 2-Dehydro-3-deoxy-D-arabino-heptonate 7-phosphate <=> 3-Dehydroquinate + Orthophosphate (R03083, EC 4.2.3.4). Catalysed by 3-dehydroquinate synthase: G7063_07980.
3. 3-Dehydroquinate <=> 3-Dehydroshikimate. 3-Dehydroquinate <=> 3-Dehydroshikimate + H2O (R03084, EC 4.2.1.10). Catalysed by 3-dehydroquinate dehydratase II: G7063_07970.
4. 3-Dehydroshikimate <=> Shikimate. Reaction R02413. No gene is listed for this step.
5. Shikimate => Shikimate 3-phosphate. ATP + Shikimate <=> ADP + Shikimate 3-phosphate (R02412, EC 2.7.1.71). Catalysed by shikimate kinase: G7063_07985.
6. Shikimate 3-phosphate <=> 5-O-(1-Carboxyvinyl)-3-phosphoshikimate. Phosphoenolpyruvate + Shikimate 3-phosphate <=> Orthophosphate + 5-O-(1-Carboxyvinyl)-3-phosphoshikimate (R03460, EC 2.5.1.19). Catalysed by 3-phosphoshikimate 1-carboxyvinyltransferase: aroA (G7063_04135).
7. 5-O-(1-Carboxyvinyl)-3-phosphoshikimate => Chorismate. 5-O-(1-Carboxyvinyl)-3-phosphoshikimate <=> Chorismate + Orthophosphate (R01714, EC 4.2.3.5). Catalysed by chorismate synthase: aroC (G7063_07995).

## Reaction sequence 2
1. Chorismate => Anthranilate. Chorismate + Ammonia <=> Anthranilate + Pyruvate + H2O (R00985, EC 4.1.3.27). Catalysed by anthranilate synthase component I: G7063_07240. Alternatively: Chorismate + L-Glutamine <=> Anthranilate + Pyruvate + L-Glutamate (R00986, EC 4.1.3.27). Catalysed by anthranilate synthase component I: G7063_07240.
2. Anthranilate <=> N-(5-Phospho-D-ribosyl)anthranilate. N-(5-Phospho-D-ribosyl)anthranilate + Diphosphate <=> Anthranilate + 5-Phospho-alpha-D-ribose 1-diphosphate (R01073, EC 2.4.2.18). Catalysed by anthranilate phosphoribosyltransferase: trpD (G7063_08755).
3. N-(5-Phospho-D-ribosyl)anthranilate <=> 1-(2-Carboxyphenylamino)-1-deoxy-D-ribulose 5-phosphate (R03509, EC 5.3.1.24). Catalysed by phosphoribosylanthranilate isomerase: G7063_00715; phosphoribosyl isomerase A: priA (G7063_06605).
4. 1-(2-Carboxyphenylamino)-1-deoxy-D-ribulose 5-phosphate <=> Indoleglycerol phosphate. 1-(2-Carboxyphenylamino)-1-deoxy-D-ribulose 5-phosphate <=> Indoleglycerol phosphate + CO2 + H2O (R03508, EC 4.1.1.48). Catalysed by indole-3-glycerol phosphate synthase: trpC (G7063_07260).
5. Indoleglycerol phosphate <=> L-Tryptophan. L-Serine + Indoleglycerol phosphate <=> L-Tryptophan + D-Glyceraldehyde 3-phosphate + H2O (R02722, EC 4.2.1.20). Catalysed by tryptophan synthase alpha chain: G7063_07270; tryptophan synthase beta chain: trpB (G7063_07265); tryptophan synthase beta chain: G7063_05420.

## Reaction sequence 3
1. Chorismate <=> Prephenate (R01715, EC 5.4.99.5). Catalysed by chorismate mutase: G7063_05770.
2. Prephenate <=> 3-(4-Hydroxyphenyl)pyruvate. Prephenate + NAD+ <=> 3-(4-Hydroxyphenyl)pyruvate + CO2 + NADH + H+ (R01728, EC 1.3.1.12). Catalysed by prephenate dehydrogenase: G7063_10705.
3. 3-(4-Hydroxyphenyl)pyruvate <=> L-Tyrosine. L-Tyrosine + 2-Oxoglutarate <=> 3-(4-Hydroxyphenyl)pyruvate + L-Glutamate (R00734, EC 2.6.1.9). Catalysed by histidinol-phosphate aminotransferase: G7063_06585, hisC (G7063_14035).

## Further reactions
Phenylpyruvate <=> L-Phenylalanine. L-Phenylalanine + 2-Oxoglutarate <=> Phenylpyruvate + L-Glutamate (R00694, EC 2.6.1.9). Catalysed by histidinol-phosphate aminotransferase: G7063_06585, hisC.
Indoleglycerol phosphate <=> Indole. Indoleglycerol phosphate <=> Indole + D-Glyceraldehyde 3-phosphate (R02340, EC 4.2.1.20). Catalysed by tryptophan synthase alpha chain: G7063_07270; tryptophan synthase beta chain: trpB; tryptophan synthase beta chain: G7063_05420.
Indole => L-Tryptophan. L-Serine + Indole <=> L-Tryptophan + H2O (R00674, EC 4.2.1.20). Catalysed by tryptophan synthase alpha chain: G7063_07270; tryptophan synthase beta chain: trpB; tryptophan synthase beta chain: G7063_05420.

The pathway described above: Phenylalanine, tyrosine and tryptophan biosynthesis - Sanguibacter sp. HDW7
KEGG pathway sanw00400
Class: Metabolism > Amino acid metabolism
